Organism: Rhodovulum euryhalinum. Proteins placed by automatic annotation (unreviewed entries).

Sub-pathway: 4-methyl-5-(2-phosphoethyl)-thiazole from 5-(2-hydroxyethyl)-4-methylthiazole
Step 1 of 1: hydroxyethylthiazole kinase (EC 2.7.1.50). Genes: thiM (EV655_106146, A0A4R2KDS2)
  5-(2-hydroxyethyl)-4-methylthiazole + ATP = 4-methyl-5-(2-phosphooxyethyl)-thiazole + ADP + H(+) [RHEA:24212]

Sub-pathway: thiamine phosphate from 4-amino-2-methyl-5-diphosphomethylpyrimidine and 4-methyl-5-(2-phosphoethyl)-thiazole
Step 1 of 1: thiamine phosphate synthase (EC 2.5.1.3). Genes: thiE (EV655_106147, A0A4R2KF30)
  2-(2-carboxy-4-methylthiazol-5-yl)ethyl phosphate + 4-amino-2-methyl-5-(diphosphooxymethyl)pyrimidine + 2 H(+) = thiamine phosphate + CO2 + diphosphate [RHEA:47848]
  2-[(2R,5Z)-2-carboxy-4-methylthiazol-5(2H)-ylidene]ethyl phosphate + 4-amino-2-methyl-5-(diphosphooxymethyl)pyrimidine + 2 H(+) = thiamine phosphate + CO2 + diphosphate [RHEA:47844]
  4-methyl-5-(2-phosphooxyethyl)-thiazole + 4-amino-2-methyl-5-(diphosphooxymethyl)pyrimidine + H(+) = thiamine phosphate + diphosphate [RHEA:22328]

Not placed at a step:
Member: phosphomethylpyrimidine synthase (EC 4.1.99.17). Genes: thiC (EV655_11721, A0A4V2SA20)
  5-amino-1-(5-phospho-beta-D-ribosyl)imidazole + S-adenosyl-L-methionine = 4-amino-2-methyl-5-(phosphooxymethyl)pyrimidine + CO + 5'-deoxyadenosine + formate + L-methionine + 3 H(+) [RHEA:24840]
Other members. Genes: EV655_106148 (A0A4R2KY95)

Pathway: thiamine diphosphate biosynthesis (cofactor biosynthesis) in Rhodovulum euryhalinum.
